Mycolic acid biosynthesis - Desulfolutivibrio sulfoxidireducens
KEGG pathway dsx00074
Organism: Desulfolutivibrio sulfoxidireducens (Prokaryotes > Bacteria > Thermodesulfobacteriota > Desulfolutivibrio)
The steps and any description are KEGG's general ones. This genome's genes are matched to them by orthology.
Class: Metabolism > Lipid metabolism

Mycolic acids are alpha-alkyl, beta-hydroxy long-chain fatty acids, which are essential components of the cell walls of mycobacteria and related bacteria such as Nocardia and Rhodococcus. The structures of mycolic acids are composed of a meromycolic chain and an alpha-branch. Functional groups and carbon chain lengths vary depending on the genus, species and strain levels of bacteria. Corynebacteria also synthesize mycolic acids, called corynomycolic acids, which are shorter and less modified than mycobacterial mycolic acids. In mycobacteria, the biosynthetic pathway starts with de novo synthesis and elongation of fatty acids by FAS I and FAS II, respectively. FAS II products undergo further elongation, desaturation and modification to produce meromycolic acids, while carboxylation of very-long-chain acyl-CoA further elongated by FAS I yields carboxyacyl-CoA (alpha-branch). Mycolic beta-ketoester formed by condensation of the activated meromycolic chain and the carboxylated acyl chain, upon reduction, leads to the mature mycolate, TMM (trehalose monomycolate). Mycolyltransferase (Ag85) then catalyzes the transfer of a mycolate from TMM to the cell wall arabinogalactan and to other TMMs to form mAGP and TDM (trehalose dimycolate), respectively.

Reactions:
  Malonyl-CoA + Acyl-carrier protein => Malonyl-[acyl-carrier protein]. Malonyl-CoA + Acyl-carrier protein <=> CoA + Malonyl-[acyl-carrier protein] (R01626, EC 2.3.1.39). Catalysed by [acyl-carrier-protein] S-malonyltransferase: GD604_11060.
  Apo-[acyl-carrier protein] => Acyl-carrier protein. CoA + Apo-[acyl-carrier protein] <=> Adenosine 3',5'-bisphosphate + Acyl-carrier protein (R01625, EC 2.7.8.7). Catalysed by holo-[acyl-carrier protein] synthase: acpS (GD604_04950).

Other genes on the map:
  GD604_03395: acyl carrier protein [K02078]
